# beta-Alanine metabolism - Gordonibacter pamelaeae
KEGG pathway gpa00410
Organism: Gordonibacter pamelaeae (Prokaryotes > Bacteria > Actinomycetota > Gordonibacter)
Genes are placed on KEGG's reference pathway by orthology. The organism may not use every step.
Class: Metabolism > Metabolism of other amino acids

Reactions:
  L-Aspartate => beta-Alanine. L-Aspartate <=> beta-Alanine + CO2 (R00489, EC 4.1.1.15). Catalysed by glutamate decarboxylase: GPA_26020.
  3-Aminopropanal => beta-Alanine. 3-Aminopropanal + NAD+ + H2O <=> beta-Alanine + NADH + H+ (R00904, EC 1.2.1.3). Catalysed by aldehyde dehydrogenase (NAD+): GPA_02080, GPA_08070.
  4-Aminobutyraldehyde => 4-Aminobutanoate. 4-Aminobutyraldehyde + NAD+ + H2O <=> 4-Aminobutanoate + NADH + H+ (R02549, EC 1.2.1.3). Catalysed by aldehyde dehydrogenase (NAD+): GPA_02080, GPA_08070.
